Non-homologous end-joining - Paenibacillus baekrokdamisoli
KEGG pathway pbk03450
Organism: Paenibacillus baekrokdamisoli (Prokaryotes > Bacteria > Bacilli > Paenibacillus)
Projected from a reference pathway through KEGG orthologs, so not all of it need apply to this organism.
Class: Genetic Information Processing > Replication and repair

Nonhomologous end joining (NHEJ) eliminates DNA double-strand breaks (DSBs) by direct ligation. NHEJ involves binding of the KU heterodimer to double-stranded DNA ends, recruitment of DNA-PKcs (MRX complex in yeast), processing of ends, and recruitment of the DNA ligase IV (LIG4)-XRCC4 complex, which brings about ligation. A recent study shows that bacteria accomplish NHEJ using just two proteins (Ku and DNA ligase), whereas eukaryotes require many factors. NHEJ repairs DSBs at all stages of the cell cycle, bringing about the ligation of two DNA DSBs without the need for sequence homology, and so is error-prone.

## Genes
* ku (Back11_58640): non-homologous end joining protein Ku [K10979]
* Back11_58620: DNA polymerase domain-containing protein [K01971; EC 6.5.1.1]
* Back11_58630: hypothetical protein [K01971; EC 6.5.1.1]
